Trehalose biosynthesis in Tsukamurella paurometabola DSM 20162

Class: Glycan biosynthesis. Proteins placed by automatic annotation (unreviewed entries).

Member: trehalose-phosphatase (EC 3.1.3.12). Genes: Tpau_3643 (D5UXY4)
  alpha,alpha-trehalose 6-phosphate + H2O = alpha,alpha-trehalose + phosphate [RHEA:23420]
